Protein biosynthesis > ribosome biogenesis > large ribosomal subunit (LSU) > LSU processome > pre-60S ribosomal subunit nuclear assembly > assembly factor (NOP4)
Hordeum vulgare, MapMan bin assignment (PLAZA 5.0)

Identifier: 17.1.2.2.1.2
Parent bin: Protein biosynthesis > ribosome biogenesis > large ribosomal subunit (LSU) > LSU processome > pre-60S ribosomal subunit nuclear assembly

Genes assigned to this bin (1):
- Horvu_MOREX_5H01G635500
